L-tryptophan biosynthesis in Dysgonomonas gadei ATCC BAA-286

Class: Amino-acid biosynthesis. Proteins placed by automatic annotation (unreviewed entries).

Sub-pathway: L-tryptophan from chorismate
Step 3 of 5: phosphoribosylanthranilate isomerase (EC 5.3.1.24). Genes: trpF (HMPREF9455_03639, F5J2S2)
  N-(5-phospho-beta-D-ribosyl)anthranilate = 1-(2-carboxyphenylamino)-1-deoxy-D-ribulose 5-phosphate [RHEA:21540]
Step 4 of 5: indole-3-glycerol-phosphate synthase (EC 4.1.1.48). Genes: HMPREF9455_03638 (F5J2S1)
  1-(2-carboxyphenylamino)-1-deoxy-D-ribulose 5-phosphate + H(+) = (1S,2R)-1-C-(indol-3-yl)glycerol 3-phosphate + CO2 + H2O [RHEA:23476]
Step 5 of 5: tryptophan synthase (EC 4.2.1.20). Genes: trpB (HMPREF9455_03630, F5J2R3), trpB (HMPREF9455_03633, F5J2R6), trpA (HMPREF9455_03640, F5J2S3)
  (1S,2R)-1-C-(indol-3-yl)glycerol 3-phosphate + L-serine = D-glyceraldehyde 3-phosphate + L-tryptophan + H2O [RHEA:10532]
